A KEGG organism pathway
Organism: Streptomyces armeniacus (Prokaryotes > Bacteria > Actinomycetota > Streptomyces)
Genes are placed on KEGG's reference pathway by orthology. The organism may not use every step.

## Reactions
* UDP-glucose <=> UDP-glucuronate. UDP-glucose + H2O + 2 NAD+ <=> UDP-glucuronate + 2 NADH + 2 H+ (R00286, EC 1.1.1.22). Catalysed by UDPglucose 6-dehydrogenase: DVA86_15810.
* Xylitol <=> D-Xylulose. Xylitol + NAD+ <=> D-Xylulose + NADH + H+ (R01896, EC 1.1.1.14). Catalysed by L-iditol 2-dehydrogenase: DVA86_08690.
* D-Xylulose <=> D-Xylulose 5-phosphate. ATP + D-Xylulose <=> ADP + D-Xylulose 5-phosphate (R01639, EC 2.7.1.17). Catalysed by xylulokinase: xylB (DVA86_04035), DVA86_21005, DVA86_25465.
* D-Glucose 1-phosphate => UDP-glucose. UTP + D-Glucose 1-phosphate <=> Diphosphate + UDP-glucose (R00289, EC 2.7.7.9). Catalysed by UTP--glucose-1-phosphate uridylyltransferase: galU (DVA86_23735).
* L-Gulonate <=> D-Fructuronate. L-Gulonate + NAD+ <=> D-Fructuronate + NADH + H+ (R10848, EC 1.1.1.380). Catalysed by L-gulonate 5-dehydrogenase: DVA86_07280.
* L-Xylulose <=> L-Xylulose 1-phosphate. ATP + L-Xylulose <=> ADP + L-Xylulose 1-phosphate (R01902, EC 2.7.1.5). Catalysed by rhamnulokinase: DVA86_04735.
* L-Xylulose <=> L-Lyxose (R01906, EC 5.3.1.-). Catalysed by L-rhamnose isomerase / sugar isomerase: rhaI (DVA86_04725).
* 2-Dehydro-3-deoxy-D-xylonate => 2,5-Dioxopentanoate. 2-Dehydro-3-deoxy-D-xylonate <=> 2,5-Dioxopentanoate + H2O (R09186, EC 4.2.1.141). Catalysed by 2-dehydro-3-deoxy-D-arabinonate dehydratase: DVA86_22370.
* 2,5-Dioxopentanoate => 2-Oxoglutarate. 2,5-Dioxopentanoate + NADP+ + H2O <=> 2-Oxoglutarate + NADPH + H+ (R00264, EC 1.2.1.26). Catalysed by 2,5-dioxopentanoate dehydrogenase: DVA86_32985.
* D-Xylose <=> D-Xylulose (R01432, EC 5.3.1.5). Catalysed by xylose isomerase: xylA (DVA86_04040).
* Xylitol => D-Xylose. Xylitol + Oxygen <=> D-Xylose + Hydrogen peroxide (R07152, EC 1.1.3.41). Catalysed by alditol oxidase: DVA86_33455.
* Pectate => 4-(4-Deoxy-alpha-D-gluc-4-enuronosyl)-D-galacturonate. Pectate <=> 4-(4-Deoxy-alpha-D-gluc-4-enuronosyl)-D-galacturonate + Pectate (R02361, EC 4.2.2.2). Catalysed by pectate lyase: DVA86_03695.
* D-Ribulose 5-phosphate <=> D-Xylulose 5-phosphate (R01529, EC 5.1.3.1). Catalysed by ribulose-phosphate 3-epimerase: rpe (DVA86_12510).
* D-Ribitol 5-phosphate <=> D-Ribulose 5-phosphate. D-Ribitol 5-phosphate + NADP+ <=> D-Ribulose 5-phosphate + NADPH + H+ (R01525, EC 1.1.1.405). Catalysed by ribitol-5-phosphate 2-dehydrogenase (NADP+) / D-ribitol-5-phosphate cytidylyltransferase: DVA86_09470.
* D-Arabinose <=> D-Ribulose (R01577, EC 5.3.1.3). Catalysed by L-fucose/D-arabinose isomerase: DVA86_25485.
* D-Ribulose <=> D-Ribulose 5-phosphate. ATP + D-Ribulose <=> ADP + D-Ribulose 5-phosphate (R01526, EC 2.7.1.47). Catalysed by D-ribulokinase: DVA86_16445.
* D-Ribulose 1-phosphate <=> Glycerone phosphate + Glycolaldehyde (R12696, EC 4.1.2.17). Catalysed by L-fuculose-phosphate aldolase: DVA86_17645.
* L-Arabinose <=> L-Ribulose (R01761, EC 5.3.1.4). Catalysed by L-arabinose isomerase: DVA86_04690.
* D-Ribitol 5-phosphate <=> CDP-ribitol. CTP + D-Ribitol 5-phosphate <=> Diphosphate + CDP-ribitol (R02921, EC 2.7.7.40). Catalysed by ribitol-5-phosphate 2-dehydrogenase (NADP+) / D-ribitol-5-phosphate cytidylyltransferase: DVA86_09470.

The pathway described above: Pentose and glucuronate interconversions - Streptomyces armeniacus
KEGG pathway sarm00040
Class: Metabolism > Carbohydrate metabolism
